Organism: Rhododendron simsii. Proteins placed by automatic annotation (unreviewed entries).

Other members. Genes: RHSIM_Rhsim13G0170300 (A0A834G0V2), RHSIM_Rhsim07G0187500 (A0A834GN04), RHSIM_Rhsim06G0131600 (A0A834GWN6)

Pathway: FMN biosynthesis (cofactor biosynthesis) in Rhododendron simsii.
